Organism: Chenopodium quinoa
Source: MapMan bin assignment (MapMan store resource 546)

Genes assigned to this bin (2):
- aur62008592-ra
- aur62034661-ra

MapMan bin: Chromatin organisation > nucleosome remodeling > SWI/SNF chromatin remodeling complexes > plant-specific components > component LFR
Identifier: 12.4.1.3.1
Parent bin: Chromatin organisation > nucleosome remodeling > SWI/SNF chromatin remodeling complexes > plant-specific components
